Glycine biosynthesis in Pyrinomonas methylaliphatogenes

Class: Amino-acid biosynthesis. Proteins placed by automatic annotation (unreviewed entries).

Sub-pathway: glycine from L-serine
Step 1 of 1: glycine hydroxymethyltransferase (EC 2.1.2.1). Genes: glyA (PYK22_00396, A0A0B6WUM5)
  (6R)-5,10-methylene-5,6,7,8-tetrahydrofolate + glycine + H2O = (6S)-5,6,7,8-tetrahydrofolate + L-serine [RHEA:15481]
